Pathway: Selenocompound metabolism - Rasiella rasia
KEGG pathway mgel00450
Organism: Rasiella rasia (Prokaryotes > Bacteria > Bacteroidota > Rasiella)
Genes are placed on KEGG's reference pathway by orthology. The organism may not use every step.
Only part of this genome's gene assignments is listed here.
Class: Metabolism > Metabolism of other amino acids

[Reactions]
- Selenate => Adenylyl selenate. ATP + Selenate <=> Diphosphate + Adenylyl selenate (R04929, EC 2.7.7.4). Catalysed by sulfate adenylyltransferase subunit 2: cysD (G5B37_01340).
- L-Selenomethionine => Selenomethionyl-tRNA(Met). ATP + L-Selenomethionine + tRNA(Met) <=> AMP + Diphosphate + Selenomethionyl-tRNA(Met) (R04773, EC 6.1.1.10). Catalysed by methionyl-tRNA synthetase: metG (G5B37_09430).
